# Cell cycle organisation > mitosis and meiosis > metaphase to anaphase transition > Anaphase-Promoting Complex/Cyclosome (APC/C)-dependent ubiquitination > APC/C E3 ubiquitin protein ligase complex > platform subcomplex

Organism: Zea mays
Source: MapMan bin assignment (PLAZA 5.0)

Cell cycle organisation > mitosis and meiosis > metaphase to anaphase transition > Anaphase-Promoting Complex/Cyclosome (APC/C)-dependent ubiquitination > APC/C E3 ubiquitin protein ligase complex > platform subcomplex > component APC1 (1):
- LOC103631492 (anaphase-promoting complex subunit 1)

Cell cycle organisation > mitosis and meiosis > metaphase to anaphase transition > Anaphase-Promoting Complex/Cyclosome (APC/C)-dependent ubiquitination > APC/C E3 ubiquitin protein ligase complex > platform subcomplex > component APC4 (5):
LOC103637954, Zm00001eb125490, Zm00001eb266270, Zm00001eb384090, LOC100304372

Cell cycle organisation > mitosis and meiosis > metaphase to anaphase transition > Anaphase-Promoting Complex/Cyclosome (APC/C)-dependent ubiquitination > APC/C E3 ubiquitin protein ligase complex > platform subcomplex > component APC5 (1):
LOC100279215

Identifier: 13.3.3.1.1.1
Parent bin: Cell cycle organisation > mitosis and meiosis > metaphase to anaphase transition > Anaphase-Promoting Complex/Cyclosome (APC/C)-dependent ubiquitination > APC/C E3 ubiquitin protein ligase complex
Child terms with annotated genes: Cell cycle organisation > mitosis and meiosis > metaphase to anaphase transition > Anaphase-Promoting Complex/Cyclosome (APC/C)-dependent ubiquitination > APC/C E3 ubiquitin protein ligase complex > platform subcomplex > component APC1 (1); Cell cycle organisation > mitosis and meiosis > metaphase to anaphase transition > Anaphase-Promoting Complex/Cyclosome (APC/C)-dependent ubiquitination > APC/C E3 ubiquitin protein ligase complex > platform subcomplex > component APC4 (5); Cell cycle organisation > mitosis and meiosis > metaphase to anaphase transition > Anaphase-Promoting Complex/Cyclosome (APC/C)-dependent ubiquitination > APC/C E3 ubiquitin protein ligase complex > platform subcomplex > component APC5 (1)
